AGORA2 Lachnospiraceae nov ERR2230058: Tryptophan metabolism
Organism: Lachnospiraceae nov ERR2230058
9 reactions and 8 genes.
Reactions are grouped by the subsystem they have in other AGORA2 strains.

- 2 Acetyl-CoA <=> Acetoacetyl-CoA + CoA in the cytoplasm. Acetyl Coenzyme A C-Acetyltransferase (EC 2.3.1.9), encoded by ERR2230058.contigs.RAST.CDS.2153 or ERR2230058.contigs.RAST.CDS.2153.
- chorismate + L-glutamine => anthranilate + L-glutamate + H+ + Pyruvate in the cytoplasm. anthranilate synthase (EC 4.1.3.27), encoded by ERR2230058.contigs.RAST.CDS.234 and ERR2230058.contigs.RAST.CDS.233.
- anthranilate + 5-Phospho-alpha-D-ribose 1-diphosphate => Diphosphate + N-(5-Phospho-D-ribosyl)anthranilate in the cytoplasm. anthranilate phosphoribosyltransferase (EC 2.4.2.18), encoded by ERR2230058.contigs.RAST.CDS.232.
- N-(5-Phospho-D-ribosyl)anthranilate <=> 1-(2-Carboxyphenylamino)-1-deoxy-D-ribulose 5-phosphate in the cytoplasm. phosphoribosylanthranilate isomerase (EC 5.3.1.24), encoded by ERR2230058.contigs.RAST.CDS.230.
- 1-(2-Carboxyphenylamino)-1-deoxy-D-ribulose 5-phosphate + H+ => C-(3-Indolyl)-glycerol 3-phosphate + CO2 + H2O in the cytoplasm. indole-3-glycerol-phosphate synthase (EC 4.1.1.48), encoded by ERR2230058.contigs.RAST.CDS.231.
- C-(3-Indolyl)-glycerol 3-phosphate + L-serine => Glyceraldehyde 3-phosphate + H2O + L-tryptophan in the cytoplasm. tryptophan synthase (indoleglycerol phosphate) (EC 4.2.1.20), encoded by ERR2230058.contigs.RAST.CDS.228 and ERR2230058.contigs.RAST.CDS.229.
- C-(3-Indolyl)-glycerol 3-phosphate <=> Glyceraldehyde 3-phosphate + Indole in the cytoplasm. (1S,2R)-1-C-(indol-3-yl)glycerol 3-phosphate (EC 4.2.1.20), encoded by ERR2230058.contigs.RAST.CDS.228 and ERR2230058.contigs.RAST.CDS.229.
- Indole + L-serine => H2O + L-tryptophan in the cytoplasm. tryptophan synthase (indole) (EC 4.2.1.122, 4.2.1.20), encoded by ERR2230058.contigs.RAST.CDS.229 and ERR2230058.contigs.RAST.CDS.228.
- chorismate + Ammonium => anthranilate + H2O + H+ + Pyruvate in the cytoplasm. anthranilate synthase 2 (EC 4.1.3.27), encoded by ERR2230058.contigs.RAST.CDS.233 and ERR2230058.contigs.RAST.CDS.234.